Organism: Photorhabdus luminescens. Proteins placed by automatic annotation (unreviewed entries).

Sub-pathway: AMP from IMP
Step 1 of 2: adenylosuccinate synthase (EC 6.3.4.4). Genes: purA (SAMN02982990_01768, A0A1G5QJF7), purA (SAMN02982990_02100, A0A1G5QQ67)
  IMP + L-aspartate + GTP = N(6)-(1,2-dicarboxyethyl)-AMP + GDP + phosphate + 2 H(+) [RHEA:15753]
Step 2 of 2: adenylosuccinate lyase (EC 4.3.2.2). Genes: SAMN02982990_01147 (A0A1G5Q8R2)
  (2S)-2-[5-amino-1-(5-phospho-beta-D-ribosyl)imidazole-4-carboxamido]succinate = 5-amino-1-(5-phospho-beta-D-ribosyl)imidazole-4-carboxamide + fumarate [RHEA:23920]
  N(6)-(1,2-dicarboxyethyl)-AMP = fumarate + AMP [RHEA:16853]

Pathway: AMP biosynthesis via de novo pathway (purine metabolism) in Photorhabdus luminescens.
